LPS core biosynthesis in Prosthecochloris vibrioformis

Class: Bacterial outer membrane biogenesis. Proteins placed by automatic annotation (unreviewed entries).

Member: lipid IVA 3-deoxy-D-manno-octulosonic acid transferase (EC 2.4.99.12). Genes: FGF68_08295 (A0A5C4RZ72)
  lipid IVA (E. coli) + CMP-3-deoxy-beta-D-manno-octulosonate = alpha-Kdo-(2->6)-lipid IVA (E. coli) + CMP + H(+) [RHEA:28066]
